One subsystem of 293424.7 (emmamglass/bacterialvaginosis_interactions), a genome-scale metabolic model of uncultured Gardnerella sp.: 3 reactions and 3 genes.
The model file names no subsystems; reactions are grouped by the subsystem or pathway that their identifiers have in BiGG, VMH, KEGG or MetaCyc, so a group may be only a fragment of its pathway.
Identifiers like gva:HMPREF0424_0623 are KEGG genes, often of other species, which seem to stand in for this genome's matching genes.

1. ATP:propanoate phosphotransferase, EC 2.7.2.1, 2.7.2.15
   Propionate + ATP <=> Propionyl phosphate + ADP  (cytosol)
   Genes: gva:HMPREF0424_0623

2. PTAALT-RXN, EC 2.3.1.-, 2.3.1.222, 2.3.1.8
   Phosphate + Propionyl-CoA <=> CoA + Propionyl phosphate  (cytosol)
   Genes: gva:HMPREF0424_0624

3. 2-Oxobutanoate formate lyase, EC 2.3.1.-, 2.3.1.54
   2-Oxobutyrate + CoA <=> Propionyl-CoA + Formate  (cytosol)
   Genes: gvg:HMPREF0421_20633

Genes: gva:HMPREF0424_0623, gvg:HMPREF0421_20633, gva:HMPREF0424_0624

Subsystem: Propanoate metabolism